A KEGG organism pathway
Organism: Bifidobacterium pseudolongum (Prokaryotes > Bacteria > Actinomycetota > Bifidobacterium)
Derived from the reference map by orthology, which does not show that the pathway is active here.

Interactions and regulation (reference wiring, genes placed by orthology)
Orthophosphate is linked to AH67_02485 [senX3] (relation type not given).
AH67_02485 [senX3] activates AH67_01845 [regX3] by phosphorylation.
AH67_01845 [regX3] induces expression of AH67_01850 [pstS]/AH67_01870 [pstS] and AH67_02485 [senX3].
AH67_00890 [glnD] activates AH67_00885 [glnB].

Genes
AH67_02485: ATPase [K07768; EC 2.7.13.3]
AH67_01845: transcriptional regulator [K07776]
AH67_01850: phosphate ABC transporter substrate-binding protein [K02040]
AH67_01870: phosphate ABC transporter substrate-binding protein [K02040]
AH67_00490: peptidase [K08372; EC 3.4.21.-]
AH67_00005: chromosomal replication initiation protein [K02313]
AH67_01015: pilus assembly protein [K02283; EC 7.4.2.8]
AH67_01020: pilus assembly protein [K12510]
AH67_00890: protein-PII uridylyltransferase [K00990; EC 2.7.7.59]
AH67_00885: nitrogen regulatory protein P-II 1 [K04751]
AH67_06580: glutamine synthetase [K01915; EC 6.3.1.2]
AH67_03825: glutamine synthetase [K01915; EC 6.3.1.2]
AH67_07360: Crp/Fnr family transcriptional regulator [K10914]
AH67_02535: phosphotyrosine protein phosphatase [K25307; EC 3.1.3.48]
AH67_07570: protein tyrosine phosphatase [K25307; EC 3.1.3.48]

The pathway described above: Two-component system - Bifidobacterium pseudolongum
KEGG pathway bpsp02020
Class: Environmental Information Processing > Signal transduction
